# Arachidonic acid metabolism - Leuresthes tenuis (California grunion)
KEGG pathway ltu00590
Organism: Leuresthes tenuis (California grunion) (Eukaryotes > Animals > Fishes > other Teleostei)
Derived from the reference map by orthology, which does not show that the pathway is active here.
Only part of this genome's gene assignments is listed here.
Class: Metabolism > Lipid metabolism

[Reactions]
* Phosphatidylcholine <=> Arachidonate. Phosphatidylcholine + H2O <=> 1-Acyl-sn-glycero-3-phosphocholine + Arachidonate (R01317, EC 3.1.1.4). Catalysed by secretory phospholipase A2: pla2g10 (140273894), 140277344, pla2g3 (140277585), pla2g12a (140305052), 140305349, 140309245, pla2g1b (140310208), pla2g12b (140313191), proca1 (140313698); cytosolic phospholipase A2: 140274012, pla2g4ab (140311681); calcium-independent phospholipase A2: pla2g6 (140305704).
* Arachidonate => Prostaglandin G2. Arachidonate + 2 Oxygen <=> Prostaglandin G2 (R01590, EC 1.14.99.1). Catalysed by prostaglandin-endoperoxide synthase 1: pdcl (140277526), ptgs1 (140309099); prostaglandin-endoperoxide synthase 2: ptgs2b (140311682).
* Prostaglandin G2 => Prostaglandin H2. Prostaglandin H2 + Acceptor + H2O <=> Prostaglandin G2 + Reduced acceptor (R00073, EC 1.14.99.1). Catalysed by prostaglandin-endoperoxide synthase 1: pdcl, ptgs1; prostaglandin-endoperoxide synthase 2: ptgs2b.
* (5Z,13E)-11alpha-Hydroxy-9,15-dioxoprost-5,13-dienoate => (5Z)-11alpha-Hydroxy-9,15-dioxoprostanoate. (5Z)-11alpha-Hydroxy-9,15-dioxoprostanoate + NAD+ <=> (5Z,13E)-11alpha-Hydroxy-9,15-dioxoprost-5,13-dienoate + NADH + H+ (R04556, EC 1.3.1.48). Catalysed by prostaglandin reductase 3: 140316787.
* (5Z,13E)-11alpha-Hydroxy-9,15-dioxoprost-5,13-dienoate => (5Z)-11alpha-Hydroxy-9,15-dioxoprostanoate. (5Z)-11alpha-Hydroxy-9,15-dioxoprostanoate + NADP+ <=> (5Z,13E)-11alpha-Hydroxy-9,15-dioxoprost-5,13-dienoate + NADPH + H+ (R04557, EC 1.3.1.48). Catalysed by prostaglandin reductase 3: 140316787.
* Prostaglandin H2 <=> Thromboxane A2 (R02268, EC 5.3.99.5). Catalysed by thromboxane-A synthase: tbxas1 (140306832).
* Arachidonate => 5(S)-HPETE. Arachidonate + Oxygen <=> 5(S)-HPETE (R01595, EC 1.13.11.34). Catalysed by arachidonate 5-lipoxygenase: alox5a (140313038).
* 5(S)-HPETE => Leukotriene A4. 5(S)-HPETE <=> Leukotriene A4 + H2O (R03058, EC 1.13.11.34). Catalysed by arachidonate 5-lipoxygenase: alox5a.
* Leukotriene A4 => Leukotriene B4. Leukotriene A4 + H2O <=> Leukotriene B4 (R03057, EC 3.3.2.6). Catalysed by leukotriene-A4 hydrolase: lta4h (140283056).
* Leukotriene B4 => 12-Keto-leukotriene B4. Leukotriene B4 + NAD+ <=> 12-Keto-leukotriene B4 + H+ + NADH (R03863, EC 1.3.1.48). Catalysed by prostaglandin reductase 3: 140316787.
* Leukotriene B4 => 12-Keto-leukotriene B4. Leukotriene B4 + NADP+ <=> 12-Keto-leukotriene B4 + H+ + NADPH (R03864, EC 1.3.1.48). Catalysed by prostaglandin reductase 3: 140316787.
* Leukotriene C4 => Leukotriene D4. Leukotriene C4 + H2O <=> Leukotriene D4 + L-Glutamate (R09875, EC 3.4.19.14). Catalysed by gamma-glutamyltranspeptidase / glutathione hydrolase / leukotriene-C4 hydrolase: ggt5b (140277151), ggt1b (140277517), ggt1a (140309207), ggt5a (140310189).
* Arachidonate => 20-HETE. Arachidonate + [Reduced NADPH---hemoprotein reductase] + Oxygen <=> 20-HETE + [Oxidized NADPH---hemoprotein reductase] + H2O (R07041, EC 1.14.14.80). Catalysed by long-chain fatty acid omega-monooxygenase: cyp2u1 (140305922).
* Arachidonate => 19(S)-HETE. Arachidonate + [Reduced NADPH---hemoprotein reductase] + Oxygen <=> 19(S)-HETE + [Oxidized NADPH---hemoprotein reductase] + H2O (R07046, EC 1.14.14.80). Catalysed by long-chain fatty acid omega-monooxygenase: cyp2u1.
* 14,15-EET => 14,15-DHET. 14,15-EET + H2O <=> 14,15-DHET (R07108, EC 3.3.2.10). Catalysed by soluble epoxide hydrolase / lipid-phosphate phosphatase: ephx2 (140279022).
* 11,12-EET => 11,12-DHET. 11,12-EET + H2O <=> 11,12-DHET (R07109, EC 3.3.2.10). Catalysed by soluble epoxide hydrolase / lipid-phosphate phosphatase: ephx2.
* 8,9-EET => 8,9-DHET. 8,9-EET + H2O <=> 8,9-DHET (R07110, EC 3.3.2.10). Catalysed by soluble epoxide hydrolase / lipid-phosphate phosphatase: ephx2.
* 5,6-EET => 5,6-DHET. 5,6-EET + H2O <=> 5,6-DHET (R07111, EC 3.3.2.10). Catalysed by soluble epoxide hydrolase / lipid-phosphate phosphatase: ephx2.
